EMBL GEMs Thermodesulfatator indicus DSM 15286: Nucleotide Salvage Pathway
Organism: Thermodesulfatator indicus DSM 15286
79 reactions and 34 genes.
The model file names no subsystems; reactions are grouped by the subsystem or pathway that their identifiers have in BiGG, VMH, KEGG or MetaCyc, so a group may be only a fragment of its pathway.

reaction | equation | compartment | EC | gene rule | PMID
ADK1: Adenylate kinase | AMP + ATP ⇌ 2 ADP | cytosol | 2.7.4.3 | WP_013907975.1 or WP_013908088.1 | -
ADK3: Adentylate kinase (GTP) | AMP + GTP ⇌ ADP + GDP | cytosol | 2.7.4.4 | WP_013906717.1 or WP_013907975.1 or WP_013908088.1 | -
ATPHs: ATP amine hydrolysis (spontaneous) | ATP + H+ + H2O → ITP + Ammonium | cytosol | 3.5.4.18 | none (spontaneous) | -
ADK4: Adentylate kinase (ITP) | AMP + ITP ⇌ ADP + IDP | cytosol | - | WP_013907975.1 or WP_013908088.1 | -
NTPP9: Nucleoside triphosphate pyrophosphorylase (itp) | H2O + ITP → H+ + IMP + Diphosphate | cytosol | 3.6.1.8 | WP_013907398.1 or WP_013908290.1 | -
NTD11: 5'-nucleotidase (IMP) | H2O + IMP → Inosine + Phosphate | cytosol | 3.1.3.5 | WP_013907392.1 | -
PUNP5: Purine-nucleoside phosphorylase (Inosine) | Inosine + Phosphate ⇌ Hypoxanthine + Alpha-D-Ribose 1-phosphate | cytosol | 2.4.2.15 | WP_013906650.1 | -
HXPRT: Hypoxanthine phosphoribosyltransferase (Hypoxanthine) | Hypoxanthine + 5-Phospho-alpha-D-ribose 1-diphosphate → IMP + Diphosphate | cytosol | 2.4.2.8 | WP_013907246.1 | -
PUNP6: Purine-nucleoside phosphorylase (Deoxyinosine) | Deoxyinosine + Phosphate ⇌ 2-Deoxy-D-ribose 1-phosphate + Hypoxanthine | cytosol | 2.4.2.4 | WP_013906650.1 | -
DURIPP: Deoxyuridine phosphorylase | Deoxyuridine + Phosphate ⇌ 2-Deoxy-D-ribose 1-phosphate + Uracil | cytosol | 2.4.2.4 | WP_013906650.1 | -
PUNP2: Purine-nucleoside phosphorylase (Deoxyadenosine) | Deoxyadenosine + Phosphate ⇌ 2-Deoxy-D-ribose 1-phosphate + Adenine | cytosol | 2.4.2.1 | WP_013906650.1 | -
PUNP4: Purine-nucleoside phosphorylase (Deoxyguanosine) | Deoxyguanosine + Phosphate ⇌ 2-Deoxy-D-ribose 1-phosphate + Guanine | cytosol | 2.4.2.4 | WP_013906650.1 | -
TMDPP: Thymidine phosphorylase | Phosphate + Thymidine ⇌ 2-Deoxy-D-ribose 1-phosphate + Thymine | cytosol | 2.4.2.4 | - | -
GUAD: Guanine deaminase | Guanine + H+ + H2O → Ammonium + Xanthine | cytosol | 3.5.4.3 | WP_013907647.1 | -
PUNP7: Purine-nucleoside phosphorylase (Xanthosine) | Phosphate + Xanthosine ⇌ Alpha-D-Ribose 1-phosphate + Xanthine | cytosol | 2.4.2.1 | WP_013906650.1 | -
PUNP1: Purine-nucleoside phosphorylase (Adenosine) | Adenosine + Phosphate ⇌ Adenine + Alpha-D-Ribose 1-phosphate | cytosol | 2.4.2.1 | WP_013906650.1 | -
ADD: Adenine deaminase | Adenine + H+ + H2O → Hypoxanthine + Ammonium | cytosol | 3.5.4.2 | WP_013908484.1 | -
PUNP3: Purine-nucleoside phosphorylase (Guanosine) | Guanosine + Phosphate ⇌ Guanine + Alpha-D-Ribose 1-phosphate | cytosol | 2.4.2.15 | WP_013906650.1 | -
GUAPRT: Guanine phosphoribosyltransferase | Guanine + 5-Phospho-alpha-D-ribose 1-diphosphate → GMP + Diphosphate | cytosol | 2.4.2.8 | WP_013907246.1 | -
GK1: Guanylate kinase (GMP:ATP) | ATP + GMP ⇌ ADP + GDP | cytosol | 2.7.4.8 | WP_013906717.1 | -
NTD9: 5'-nucleotidase (GMP) | GMP + H2O → Guanosine + Phosphate | cytosol | 3.1.3.5 | WP_013907392.1 | -
UPPRT: Uracil phosphoribosyltransferase | 5-Phospho-alpha-D-ribose 1-diphosphate + Uracil → Diphosphate + UMP | cytosol | 2.4.2.9 | WP_013907563.1 | -
NTD2: 5'-nucleotidase (UMP) | H2O + UMP → Phosphate + Uridine | cytosol | 3.1.3.5 | WP_013907392.1 | -
UMPK: UMP kinase | ATP + UMP ⇌ ADP + UDP | cytosol | 2.7.4.4 | WP_013907975.1 or WP_013908680.1 or WP_013908737.1 | -
CSND: Cytosine deaminase | Cytosine + H+ + H2O → Ammonium + Uracil | cytosol | 3.5.4.1 | WP_013908506.1 | -
CYTK1: Cytidylate kinase (CMP) | ATP + CMP ⇌ ADP + CDP | cytosol | 2.7.4.25 | WP_013908680.1 or WP_013908737.1 | -
NDPK3: Nucleoside-diphosphate kinase (ATP:CDP) | ATP + CDP ⇌ ADP + CTP | cytosol | 2.7.4.6 | WP_013907420.1 | -
NTPP4: Nucleoside triphosphate pyrophosphorylase (ctp) | CTP + H2O → CMP + H+ + Diphosphate | cytosol | 3.6.1.8 | WP_013907398.1 or WP_013908460.1 | -
RNTR3: Ribonucleoside triphosphate reductase  CTP | CTP + Reduced thioredoxin → DCTP + H2O + Oxidized thioredoxin | cytosol | 1.17.4.2 | WP_013906756.1 | -
NDPK7: Nucleoside-diphosphate kinase (ATP:dCDP) | ATP + DCDP ⇌ ADP + DCTP | cytosol | 2.7.4.6 | WP_013907420.1 | -
NTPP3: Nucleoside triphosphate pyrophosphorylase (dctp) | DCTP + H2O → DCMP + H+ + Diphosphate | cytosol | 3.6.1.65 | WP_013907398.1 or WP_013908460.1 | -
CYTK2: Cytidylate kinase (dCMP) | ATP + DCMP ⇌ ADP + DCDP | cytosol | 2.7.4.25 | WP_013908680.1 or WP_013908737.1 | -
NTD3: 5'-nucleotidase (dCMP) | DCMP + H2O → Deoxycytidine + Phosphate | cytosol | 3.1.3.89 | WP_013907392.1 | -
RNDR3: Ribonucleoside-diphosphate reductase (CDP) | CDP + Reduced thioredoxin → DCDP + H2O + Oxidized thioredoxin | cytosol | 1.17.4.1 | WP_013906987.1 or WP_013907764.1 | -
DGUNC: Diguanylate cyclase | 2 GTP → 2 Diphosphate + Cyclic diguanosine monophosphate | cytosol | - | WP_013906892.1 or WP_013906901.1 or WP_013906971.1 or WP_013907023.1 or WP_013907503.1 or WP_013907588.1 or WP_013907925.1 or WP_041434528.1 | -
GTPHs: GTP amine hydrolysis (spontaneous) | GTP + H+ + H2O → Ammonium + XTP | cytosol | - | none (spontaneous) | -
NTPP11: Nucleoside triphosphate pyrophosphorylase (xtp) | H2O + XTP → H+ + Diphosphate + Xanthosine 5'-phosphate | cytosol | 3.6.1.66 | WP_013908290.1 | -
NTD10: 5'-nucleotidase (XMP) | H2O + Xanthosine 5'-phosphate → Phosphate + Xanthosine | cytosol | 3.1.3.5 | WP_013907392.1 | -
LDGUNPD: Linear diguanylate phosphodiesterase | H2O + 5-Phosphoguanylyl(3->5)guanosine → 2 GMP + H+ | cytosol | - | - | -
NDPK1: Nucleoside-diphosphate kinase (ATP:GDP) | ATP + GDP ⇌ ADP + GTP | cytosol | 2.7.4.6 | WP_013907420.1 | -
NDPK2: Nucleoside-diphosphate kinase (ATP:UDP) | ATP + UDP ⇌ ADP + UTP | cytosol | 2.7.4.6 | WP_013907420.1 | -
NTPP8: Nucleoside triphosphate pyrophosphorylase (utp) | H2O + UTP → H+ + Diphosphate + UMP | cytosol | 3.6.1.8 | WP_013907398.1 | -
RNTR4: Ribonucleoside triphosphate reductase  UTP | Reduced thioredoxin + UTP → DUTP + H2O + Oxidized thioredoxin | cytosol | 1.17.4.2 | WP_013906756.1 | -
DUTPDP: DUTP diphosphatase | DUTP + H2O → DUMP + H+ + Diphosphate | cytosol | 3.6.1.23 | WP_013907398.1 or WP_013907801.1 | -
NTD1: 5'-nucleotidase (dUMP) | DUMP + H2O → Deoxyuridine + Phosphate | cytosol | 3.1.3.89 | WP_013907392.1 | -
TMDS: Thymidylate synthase | DUMP + 5,10-Methylenetetrahydrofolate → 7,8-Dihydrofolate + DTMP | cytosol | 2.1.1.45 | - | -
DTMPK: DTMP kinase | ATP + DTMP ⇌ ADP + DTDP | cytosol | 2.7.4.9 | WP_013907683.1 | -
NDPK4: Nucleoside-diphosphate kinase (ATP:dTDP) | ATP + DTDP ⇌ ADP + DTTP | cytosol | 2.7.4.6 | WP_013907420.1 | -
NTPP7: Nucleoside triphosphate pyrophosphorylase (dttp) | DTTP + H2O → DTMP + H+ + Diphosphate | cytosol | 3.6.1.19 | WP_013907398.1 | -
NTD5: 5'-nucleotidase (dTMP) | DTMP + H2O → Phosphate + Thymidine | cytosol | 3.1.3.89 | WP_013907392.1 | -
TMDK1: Thymidine kinase (ATP:thymidine) | ATP + Thymidine → ADP + DTMP + H+ | cytosol | 2.7.1.21 | WP_013907683.1 | -
URIDK2r: Uridylate kinase (dUMP) | ATP + DUMP ⇌ ADP + DUDP | cytosol | 2.7.4.9 | WP_013907683.1 or WP_013907975.1 or WP_013908680.1 or WP_013908737.1 | -
NDPK6: Nucleoside-diphosphate kinase (ATP:dUDP) | ATP + DUDP ⇌ ADP + DUTP | cytosol | 2.7.4.6 | WP_013907420.1 | -
NNATr: Nicotinate-nucleotide adenylyltransferase | ATP + H+ + Nicotinate D-ribonucleotide ⇌ Deamino-NAD+ + Diphosphate | cytosol | 2.7.7.18 | WP_013908294.1 or WP_013908605.1 | -
NTD4: 5'-nucleotidase (CMP) | CMP + H2O → Cytidine + Phosphate | cytosol | 3.1.3.91 | WP_013907392.1 | -
CYTDK1: ATP:cytidine 5'-phosphotransferase | ATP + Cytidine → ADP + CMP + H+ | cytosol | 2.7.1.48 | - | -
NTD7: 5'-nucleotidase (AMP) | AMP + H2O → Adenosine + Phosphate | cytosol | 3.1.3.5 | WP_013907392.1 | -
ADNK1: Adenosine kinase | Adenosine + ATP → ADP + AMP + H+ | cytosol | 2.7.1.74 | WP_013908088.1 | -
NTPP2: Nucleoside triphosphate pyrophosphorylase (gtp) | GTP + H2O → GMP + H+ + Diphosphate | cytosol | 3.6.1.8 | WP_013907398.1 or WP_013908460.1 | -
NTPP6: Nucleoside triphosphate pyrophosphorylase (atp) | ATP + H2O → AMP + H+ + Diphosphate | cytosol | 3.6.1.8 | WP_013907398.1 | -
NTPTP2: Nucleoside triphosphate tripolyhydrolase | GTP + H2O → Guanosine + Inorganic triphosphate | cytosol | - | - | -
PDE1: 3',5'-cyclic-nucleotide phosphodiesterase | CAMP + H2O → AMP + H+ | cytosol | 3.1.4.53 | WP_013907674.1 | -
RNDR1: Ribonucleoside-diphosphate reductase (ADP) | ADP + Reduced thioredoxin → DADP + H2O + Oxidized thioredoxin | cytosol | 1.17.4.1 | WP_013906987.1 or WP_013907764.1 | -
DADK: Deoxyadenylate kinase | ATP + DAMP ⇌ ADP + DADP | cytosol | 2.7.4.3 | WP_013908088.1 or WP_013908629.1 | -
NDPK8: Nucleoside-diphosphate kinase (ATP:dADP) | ATP + DADP ⇌ ADP + DATP | cytosol | 2.7.4.6 | WP_013907420.1 | -
DATPHs: DATP amine hydrolysis (spontaneous) | DATP + H+ + H2O → DITP + Ammonium | cytosol | - | none (spontaneous) | -
NTPP10: Nucleoside triphosphate pyrophosphorylase (ditp) | DITP + H2O → DIMP + H+ + Diphosphate | cytosol | 3.6.1.66 | WP_013907398.1 or WP_013908290.1 | -
NTD12: 5'-nucleotidase (dIMP) | DIMP + H2O → Deoxyinosine + Phosphate | cytosol | - | - | -
NTPP5: Nucleoside triphosphate pyrophosphorylase (datp) | DATP + H2O → DAMP + H+ + Diphosphate | cytosol | 3.6.1.19 | WP_013907398.1 | -
NTD6: 5'-nucleotidase (dAMP) | DAMP + H2O → Deoxyadenosine + Phosphate | cytosol | 3.1.3.89 | WP_013907392.1 | -
RNDR2: Ribonucleoside-diphosphate reductase (GDP) | GDP + Reduced thioredoxin → DGDP + H2O + Oxidized thioredoxin | cytosol | 1.17.4.1 | WP_013906987.1 or WP_013907764.1 | -
DGK1: Deoxyguanylate kinase (dGMP:ATP) | ATP + DGMP ⇌ ADP + DGDP | cytosol | 2.7.4.8 | WP_013906717.1 | -
NDPK5: Nucleoside-diphosphate kinase (ATP:dGDP) | ATP + DGDP ⇌ ADP + DGTP | cytosol | 2.7.4.6 | WP_013907420.1 | -
NTPP1: Nucleoside triphosphate pyrophosphorylase (dgtp) | DGTP + H2O → DGMP + H+ + Diphosphate | cytosol | 3.6.1.19 | WP_013907398.1 or WP_013908460.1 | -
NTD8: 5'-nucleotidase (dGMP) | DGMP + H2O → Deoxyguanosine + Phosphate | cytosol | 3.1.3.89 | WP_013907392.1 | -
NTPTP1: Nucleoside triphosphate tripolyhydrolase | DGTP + H2O → Deoxyguanosine + Inorganic triphosphate | cytosol | 3.1.5.1 | WP_013907686.1 | -
RNDR4: Ribonucleoside-diphosphate reductase (UDP) | Reduced thioredoxin + UDP → DUDP + H2O + Oxidized thioredoxin | cytosol | 1.17.4.1 | WP_013906987.1 or WP_013907764.1 | -
RNTR1: Ribonucleoside triphosphate reductase  ATP | ATP + Reduced thioredoxin → DATP + H2O + Oxidized thioredoxin | cytosol | 1.17.4.2 | WP_013906756.1 | -
RNTR2: Ribonucleoside triphosphate reductase  GTP | GTP + Reduced thioredoxin → DGTP + H2O + Oxidized thioredoxin | cytosol | 1.17.4.2 | WP_013906756.1 | -

Genes: WP_013908484.1, WP_013907975.1, WP_013908088.1, WP_013906717.1, WP_013908506.1, WP_013908680.1, WP_013908737.1, WP_013908629.1, WP_013906892.1, WP_013906901.1, WP_013906971.1, WP_013907023.1, WP_013907503.1, WP_013907588.1, WP_013907925.1, WP_041434528.1, WP_013907683.1, WP_013906650.1, WP_013907398.1, WP_013907801.1, WP_013907647.1, WP_013907246.1, WP_013907420.1, WP_013908294.1, WP_013908605.1, WP_013907392.1, WP_013908460.1, WP_013908290.1, WP_013907686.1, WP_013907674.1, WP_013906987.1, WP_013907764.1, WP_013906756.1, WP_013907563.1